Phosphatidylglycerol biosynthesis in Bordetella genomosp. 2

Class: Phospholipid metabolism. Proteins placed by automatic annotation (unreviewed entries).

Sub-pathway: phosphatidylglycerol from CDP-diacylglycerol
Step 2 of 2: phosphatidylglycerophosphatase (EC 3.1.3.27). Genes: CAL24_18840 (A0A261VK54)
  a 1,2-diacyl-sn-glycero-3-phospho-(1'-sn-glycero-3'-phosphate) + H2O = a 1,2-diacyl-sn-glycero-3-phospho-(1'-sn-glycerol) + phosphate [RHEA:33751]
